Organism: Triticum turgidum
Source: MapMan bin assignment (PLAZA 5.0)

Genes assigned to this bin (5):
TRITD2Bv1G231860 TRITD1Bv1G014040 TRITD5Av1G235100 TRITD1Av1G010310 TRITD2Av1G268140

MapMan bin: Vesicle trafficking > ER export trafficking > Coat protein II (COPII) coatomer machinery > coat protein complex > scaffolding component Sec13
Identifier: 22.1.1.1.1
Parent bin: Vesicle trafficking > ER export trafficking > Coat protein II (COPII) coatomer machinery > coat protein complex
